# Nitrogen metabolism - Arvicanthis niloticus (African grass rat)
KEGG pathway anu00910
Organism: Arvicanthis niloticus (African grass rat) (Eukaryotes > Animals > Mammals > Rodents)
The steps and any description are KEGG's general ones. This genome's genes are matched to them by orthology.
Class: Metabolism > Energy metabolism

The biological process of the nitrogen cycle is a complex interplay among different microorganisms catalyzing different reactions, where nitrogen is found in various oxidation states ranging from +5 in nitrate to -3 in ammonia. The core nitrogen cycle involves four reduction pathways and two oxidation pathways. Nitrogen fixation is the process of reducing atmospheric molecular nitrogen to ammonia, a biologically useful reduced form incorporated into amino acids and other vital compounds. The ability of fixing atmospheric nitrogen by the nitrogenase enzyme complex is present in restricted prokaryotes (diazotrophs). The other reduction pathways are assimilatory nitrate reduction and dissimilatory nitrate reduction both for conversion to ammonia, and denitrification. Denitrification is a respiration in which nitrate or nitrite is reduced as a terminal electron acceptor under low oxygen or anoxic conditions, producing gaseous nitrogen compounds (N2, NO and N2O) to the atmosphere. The two oxidation pathways are nitrification and anaerobic ammonium oxidation (anammox). Nitrification is the oxidation of ammonia (NH3) with oxygen into nitrite followed by the oxidation of nitrite into nitrate. The first step is performed by ammonia-oxidizing microorganisms (e.g., Nitrosomonas and Nitrosococcus) and the second step by nitrite-oxidizing microorganisms (e.g., Nitrobacter). Anammox is a biochemical process of oxidizing ammonium (NH4+) into dinitrogen gas (N2) using nitrite as an electron acceptor. It occurs in the anammoxosome, a membrane bound compartment inside the cytoplasm, of anammox bacteria (e.g., Planctomycetes).

Reactions
Ammonia => Carbamoyl phosphate. 2 ATP + Ammonia + CO2 + H2O <=> 2 ADP + Orthophosphate + Carbamoyl phosphate (R00149, EC 6.3.4.16). Catalysed by carbamoyl-phosphate synthase (ammonia): Cps1 (117705509).
Ammonia => L-Glutamine. ATP + L-Glutamate + Ammonia <=> ADP + Orthophosphate + L-Glutamine (R00253, EC 6.3.1.2). Catalysed by glutamine synthetase: Glul (117716160).
L-Glutamate <=> Ammonia. L-Glutamate + NAD+ + H2O <=> 2-Oxoglutarate + Ammonia + NADH + H+ (R00243, EC 1.4.1.3). Catalysed by glutamate dehydrogenase (NAD(P)+): Glud1 (117705225).
L-Glutamate <=> Ammonia. L-Glutamate + NADP+ + H2O <=> 2-Oxoglutarate + Ammonia + NADPH + H+ (R00248, EC 1.4.1.3). Catalysed by glutamate dehydrogenase (NAD(P)+): Glud1.
CO2 => HCO3-. HCO3- + H+ <=> CO2 + H2O (R10092, EC 4.2.1.1). Catalysed by carbonic anhydrase: Ca8 (117698645), Ca12 (117699156), Ca14 (117706711), Ca6 (117708369), Ca9 (117709348), 117718215, Ca13 (117718864), Ca1 (117718967), Ca3 (117719367), Ca5a (117722956), Ca7 (117723183), Ca8 (143438559), Ca12 (143439274); carbonic anhydrase 2: Ca2 (117719135); carbonic anhydrase 4: Ca4 (117711350).
